Pathway: Riboflavin metabolism - Xanthomonas albilineans
KEGG pathway xal00740
Organism: Xanthomonas albilineans (Prokaryotes > Bacteria > other Gammaproteobacteria > Xanthomonas)
Derived from the reference map by orthology, which does not show that the pathway is active here.
Class: Metabolism > Metabolism of cofactors and vitamins

Riboflavin biosynthesis, plants and bacteria, GTP => riboflavin/FMN/FAD (module M00125, complete in this genome):
1) GTP => 2,5-Diamino-6-(5-phospho-D-ribosylamino)pyrimidin-4(3H)-one. GTP + 4 H2O <=> Formate + 2,5-Diamino-6-(5-phospho-D-ribosylamino)pyrimidin-4(3H)-one + 2 Orthophosphate (R00425, EC 3.5.4.25). Catalysed by GTP cyclohydrolase II: RibA (XALC_2850); 3,4-dihydroxy 2-butanone 4-phosphate synthase / GTP cyclohydrolase II: RibB (XALC_2838).
2) 2,5-Diamino-6-(5-phospho-D-ribosylamino)pyrimidin-4(3H)-one => 5-Amino-6-(5'-phosphoribosylamino)uracil. 2,5-Diamino-6-(5-phospho-D-ribosylamino)pyrimidin-4(3H)-one + H2O <=> 5-Amino-6-(5'-phosphoribosylamino)uracil + Ammonia (R03459, EC 3.5.4.26). Catalysed by diaminohydroxyphosphoribosylaminopyrimidine deaminase / 5-amino-6-(5-phosphoribosylamino)uracil reductase: ribD (XALC_2840).
3) 5-Amino-6-(5'-phosphoribosylamino)uracil => 5-Amino-6-(5'-phospho-D-ribitylamino)uracil. 5-Amino-6-(5'-phospho-D-ribitylamino)uracil + NADP+ <=> 5-Amino-6-(5'-phosphoribosylamino)uracil + NADPH + H+ (R03458, EC 1.1.1.193). Catalysed by diaminohydroxyphosphoribosylaminopyrimidine deaminase / 5-amino-6-(5-phosphoribosylamino)uracil reductase: ribD.
4) 5-Amino-6-(5'-phospho-D-ribitylamino)uracil => 5-Amino-6-(1-D-ribitylamino)uracil. 5-Amino-6-(5'-phospho-D-ribitylamino)uracil + H2O <=> 5-Amino-6-(1-D-ribitylamino)uracil + Orthophosphate (R07280, EC 3.1.3.104). Catalysed by FMN hydrolase / 5-amino-6-(5-phospho-D-ribitylamino)uracil phosphatase: XALC_0429.
5) New starting compound: D-Ribulose 5-phosphate => L-3,4-Dihydroxybutan-2-one 4-phosphate. D-Ribulose 5-phosphate <=> L-3,4-Dihydroxybutan-2-one 4-phosphate + Formate (R07281, EC 4.1.99.12). Catalysed by 3,4-dihydroxy 2-butanone 4-phosphate synthase / GTP cyclohydrolase II: RibB.
6) 5-Amino-6-(1-D-ribitylamino)uracil + L-3,4-Dihydroxybutan-2-one 4-phosphate => 6,7-Dimethyl-8-(D-ribityl)lumazine. 5-Amino-6-(1-D-ribitylamino)uracil + L-3,4-Dihydroxybutan-2-one 4-phosphate <=> 6,7-Dimethyl-8-(D-ribityl)lumazine + 2 H2O + Orthophosphate (R04457, EC 2.5.1.78). Catalysed by 6,7-dimethyl-8-ribityllumazine synthase: RibH (XALC_2837).
7) 6,7-Dimethyl-8-(D-ribityl)lumazine => Riboflavin. 2 6,7-Dimethyl-8-(D-ribityl)lumazine <=> Riboflavin + 5-Amino-6-(1-D-ribitylamino)uracil (R00066, EC 2.5.1.9). Catalysed by riboflavin synthase: RibC (XALC_2839).
8) Riboflavin => FMN. ATP + Riboflavin <=> ADP + FMN (R00549, EC 2.7.1.26). Catalysed by riboflavin kinase / FMN adenylyltransferase: ribF (XALC_0921).
9) FMN => FAD. ATP + FMN <=> Diphosphate + FAD (R00161, EC 2.7.7.2). Catalysed by riboflavin kinase / FMN adenylyltransferase: ribF.

Further reactions:
- FMN => Riboflavin. FMN + H2O <=> Riboflavin + Orthophosphate (R00548, EC 3.1.3.102, 3.1.3.2). Catalysed by 4-phytase / acid phosphatase: XALC_2788; FMN hydrolase / 5-amino-6-(5-phospho-D-ribitylamino)uracil phosphatase: XALC_0429.
- Dimethylallyl diphosphate => Dimethylallyl phosphate. Dimethylallyl diphosphate + H2O <=> Dimethylallyl phosphate + Orthophosphate (R12896, EC 3.6.1.-). Catalysed by ADP-ribose diphosphatase: XALC_0464.

Modules complete in this genome:
- Riboflavin biosynthesis, plants and bacteria, GTP => riboflavin/FMN/FAD (M00125)
